MapMan bin: Protein homeostasis > proteolysis > serine-type peptidase activities > S8-class protease (subtilisin) families > protease (SBT3)
Species: Lonicera japonica
Database: MapMan bin assignment (PLAZA 5.0)
Identifier: 19.4.2.1.3
Parent bin: Protein homeostasis > proteolysis > serine-type peptidase activities > S8-class protease (subtilisin) families

Genes assigned to this bin (3):
- Lj2A153G80
- Lj2C769G4
- Lj3A895G48
